# Alg12
Organism: Rattus norvegicus (translated from human by orthology)
Identifier: B1WBY3

Regulation collected from pathway and interaction resources:
- Ets1 induces transcription of Alg12 [NTNU.Curated; PMID 23818223]
- Yy1 induces transcription of Alg12 [ENCODE-proximal, ExTRI, NTNU.Curated; PMID 23818223]